A KEGG organism pathway
Organism: Streptomyces qinzhouensis (Prokaryotes > Bacteria > Actinomycetota > Streptomyces)
Genes are placed on KEGG's reference pathway by orthology. The organism may not use every step.

Reaction sequence 1:
1. Phosphoenolpyruvate + CO2 => Oxaloacetate. Orthophosphate + Oxaloacetate <=> H2O + Phosphoenolpyruvate + CO2 (R00345, EC 4.1.1.31). Catalysed by phosphoenolpyruvate carboxylase: FQU76_12320.
2. Oxaloacetate => (S)-Malate. (S)-Malate + NAD+ <=> Oxaloacetate + NADH + H+ (R00342, EC 1.1.1.37). Catalysed by malate dehydrogenase: FQU76_21265.

Reaction sequence 2 (genes listed for only part of it):
1. CO2 + D-Ribulose 1,5-bisphosphate => 3-Phospho-D-glycerate. Reaction R00024. No gene is listed for this step.
2. 3-Phospho-D-glycerate => 3-Phospho-D-glyceroyl phosphate. ATP + 3-Phospho-D-glycerate <=> ADP + 3-Phospho-D-glyceroyl phosphate (R01512, EC 2.7.2.3). Catalysed by phosphoglycerate kinase: FQU76_06335.
3. 3-Phospho-D-glyceroyl phosphate => D-Glyceraldehyde 3-phosphate. D-Glyceraldehyde 3-phosphate + Orthophosphate + NAD+ <=> 3-Phospho-D-glyceroyl phosphate + NADH + H+ (R01061, EC 1.2.1.12). Catalysed by glyceraldehyde 3-phosphate dehydrogenase (phosphorylating): gap (FQU76_06340), FQU76_30520.
4. D-Glyceraldehyde 3-phosphate <=> Glycerone phosphate (R01015, EC 5.3.1.1). Catalysed by triosephosphate isomerase (TIM): FQU76_06330.
5. D-Glyceraldehyde 3-phosphate + Glycerone phosphate => D-Fructose 1,6-bisphosphate. D-Fructose 1,6-bisphosphate <=> Glycerone phosphate + D-Glyceraldehyde 3-phosphate (R01068, EC 4.1.2.13). Catalysed by fructose-bisphosphate aldolase, class II: FQU76_14290, fbaA (FQU76_17725).
6. D-Fructose 1,6-bisphosphate => D-Fructose 6-phosphate. D-Fructose 1,6-bisphosphate + H2O <=> D-Fructose 6-phosphate + Orthophosphate (R00762, EC 3.1.3.11). Catalysed by fructose-1,6-bisphosphatase II: glpX (FQU76_22520).
7. D-Fructose 6-phosphate + D-Glyceraldehyde 3-phosphate <=> D-Erythrose 4-phosphate + D-Xylulose 5-phosphate (R01067, EC 2.2.1.1). Catalysed by transketolase: FQU76_02875, FQU76_06280.
8. D-Erythrose 4-phosphate + Glycerone phosphate => Sedoheptulose 1,7-bisphosphate. Sedoheptulose 1,7-bisphosphate <=> Glycerone phosphate + D-Erythrose 4-phosphate (R01829, EC 4.1.2.13). Catalysed by fructose-bisphosphate aldolase, class II: FQU76_14290, fbaA.
9. From the product of step 7: D-Erythrose 4-phosphate + D-Fructose 6-phosphate => Sedoheptulose 7-phosphate + D-Glyceraldehyde 3-phosphate. Sedoheptulose 7-phosphate + D-Glyceraldehyde 3-phosphate <=> D-Erythrose 4-phosphate + D-Fructose 6-phosphate (R08575, EC 2.2.1.2). Catalysed by transaldolase: tal (FQU76_06285).
10. From the product of step 8: Sedoheptulose 1,7-bisphosphate => Sedoheptulose 7-phosphate. Reaction R01845. No gene is listed for this step.
11. Sedoheptulose 7-phosphate + D-Glyceraldehyde 3-phosphate <=> D-Ribose 5-phosphate + D-Xylulose 5-phosphate (R01641, EC 2.2.1.1). Catalysed by transketolase: FQU76_02875, FQU76_06280.
12. D-Ribose 5-phosphate <=> D-Ribulose 5-phosphate (R01056, EC 5.3.1.6). Catalysed by ribose 5-phosphate isomerase B: FQU76_09570.
13. From the product of step 11: D-Xylulose 5-phosphate => D-Ribulose 5-phosphate. D-Ribulose 5-phosphate <=> D-Xylulose 5-phosphate (R01529, EC 5.1.3.1). Catalysed by ribulose-phosphate 3-epimerase: rpe (FQU76_04115).
14. D-Ribulose 5-phosphate => D-Ribulose 1,5-bisphosphate. Reaction R01523. No gene is listed for this step.

Further reactions:
  Pyruvate => Phosphoenolpyruvate. ATP + Pyruvate + Orthophosphate <=> AMP + Phosphoenolpyruvate + Diphosphate (R00206, EC 2.7.9.1). Catalysed by pyruvate, orthophosphate dikinase: FQU76_08995.

The pathway described above: Carbon fixation in photosynthetic organisms - Streptomyces qinzhouensis
KEGG pathway sqz00710
Class: Metabolism > Energy metabolism

Modules complete in this genome:
  CAM (Crassulacean acid metabolism), dark (M00168)
